Pathway: Fatty acid degradation - Breoghania sp. L-A4
KEGG pathway brn00071
Organism: Breoghania sp. L-A4 (Prokaryotes > Bacteria > Alphaproteobacteria > Breoghania)
Genes are placed on KEGG's reference pathway by orthology. The organism may not use every step.
Class: Metabolism > Lipid metabolism

beta-Oxidation (module M00087, complete in this genome):
(1) Palmitoyl-CoA => trans-Hexadec-2-enoyl-CoA. Palmitoyl-CoA + FAD <=> trans-Hexadec-2-enoyl-CoA + FADH2 (R01279, EC 1.3.8.7). Catalysed by acyl-CoA dehydrogenase: D1F64_01355, D1F64_06850.
(2) trans-Hexadec-2-enoyl-CoA <=> (S)-3-Hydroxyhexadecanoyl-CoA. (S)-3-Hydroxyhexadecanoyl-CoA <=> trans-Hexadec-2-enoyl-CoA + H2O (R04738, EC 4.2.1.17). Catalysed by enoyl-CoA hydratase: D1F64_01525; 3-hydroxyacyl-CoA dehydrogenase / enoyl-CoA hydratase / 3-hydroxybutyryl-CoA epimerase: D1F64_05870.
(3) (S)-3-Hydroxyhexadecanoyl-CoA <=> 3-Oxopalmitoyl-CoA. (S)-3-Hydroxyhexadecanoyl-CoA + NAD+ <=> 3-Oxopalmitoyl-CoA + NADH + H+ (R04737, EC 1.1.1.35). Catalysed by 3-hydroxyacyl-CoA dehydrogenase / enoyl-CoA hydratase / 3-hydroxybutyryl-CoA epimerase: D1F64_05870.
(4) 3-Oxopalmitoyl-CoA <=> Tetradecanoyl-CoA + Acetyl-CoA. Tetradecanoyl-CoA + Acetyl-CoA <=> CoA + 3-Oxopalmitoyl-CoA (R03991, EC 2.3.1.16). Catalysed by acetyl-CoA acyltransferase: D1F64_17950.
(5) Tetradecanoyl-CoA => trans-Tetradec-2-enoyl-CoA. Tetradecanoyl-CoA + FAD <=> trans-Tetradec-2-enoyl-CoA + FADH2 (R03990, EC 1.3.8.7). Catalysed by acyl-CoA dehydrogenase: D1F64_01355, D1F64_06850.
(6) trans-Tetradec-2-enoyl-CoA <=> (S)-3-Hydroxytetradecanoyl-CoA. (S)-3-Hydroxytetradecanoyl-CoA <=> trans-Tetradec-2-enoyl-CoA + H2O (R04740, EC 4.2.1.17). Catalysed by enoyl-CoA hydratase: D1F64_01525; 3-hydroxyacyl-CoA dehydrogenase / enoyl-CoA hydratase / 3-hydroxybutyryl-CoA epimerase: D1F64_05870.
(7) (S)-3-Hydroxytetradecanoyl-CoA <=> 3-Oxotetradecanoyl-CoA. (S)-3-Hydroxytetradecanoyl-CoA + NAD+ <=> 3-Oxotetradecanoyl-CoA + NADH (R04739, EC 1.1.1.35). Catalysed by 3-hydroxyacyl-CoA dehydrogenase / enoyl-CoA hydratase / 3-hydroxybutyryl-CoA epimerase: D1F64_05870.
(8) 3-Oxotetradecanoyl-CoA <=> Lauroyl-CoA + Acetyl-CoA. Lauroyl-CoA + Acetyl-CoA <=> CoA + 3-Oxotetradecanoyl-CoA (R03858, EC 2.3.1.16). Catalysed by acetyl-CoA acyltransferase: D1F64_17950.
(9) Lauroyl-CoA => 2-trans-Dodecenoyl-CoA. Lauroyl-CoA + FAD <=> 2-trans-Dodecenoyl-CoA + FADH2 (R03857, EC 1.3.8.7). Catalysed by acyl-CoA dehydrogenase: D1F64_01355, D1F64_06850.
(10) 2-trans-Dodecenoyl-CoA <=> (S)-3-Hydroxydodecanoyl-CoA. (S)-3-Hydroxydodecanoyl-CoA <=> 2-trans-Dodecenoyl-CoA + H2O (R04170, EC 4.2.1.17). Catalysed by enoyl-CoA hydratase: D1F64_01525; 3-hydroxyacyl-CoA dehydrogenase / enoyl-CoA hydratase / 3-hydroxybutyryl-CoA epimerase: D1F64_05870.
(11) (S)-3-Hydroxydodecanoyl-CoA <=> 3-Oxododecanoyl-CoA. (S)-3-Hydroxydodecanoyl-CoA + NAD+ <=> 3-Oxododecanoyl-CoA + NADH + H+ (R04741, EC 1.1.1.35). Catalysed by 3-hydroxyacyl-CoA dehydrogenase / enoyl-CoA hydratase / 3-hydroxybutyryl-CoA epimerase: D1F64_05870.
(12) 3-Oxododecanoyl-CoA <=> Decanoyl-CoA + Acetyl-CoA. Decanoyl-CoA + Acetyl-CoA <=> CoA + 3-Oxododecanoyl-CoA (R04742, EC 2.3.1.16). Catalysed by acetyl-CoA acyltransferase: D1F64_17950.
(13) Decanoyl-CoA => trans-Dec-2-enoyl-CoA. Decanoyl-CoA + FAD <=> trans-Dec-2-enoyl-CoA + FADH2 (R04754, EC 1.3.8.7). Catalysed by acyl-CoA dehydrogenase: D1F64_01355, D1F64_06850.
(14) trans-Dec-2-enoyl-CoA <=> (S)-Hydroxydecanoyl-CoA. (S)-Hydroxydecanoyl-CoA <=> trans-Dec-2-enoyl-CoA + H2O (R04744, EC 4.2.1.17). Catalysed by enoyl-CoA hydratase: D1F64_01525; 3-hydroxyacyl-CoA dehydrogenase / enoyl-CoA hydratase / 3-hydroxybutyryl-CoA epimerase: D1F64_05870.
(15) (S)-Hydroxydecanoyl-CoA <=> 3-Oxodecanoyl-CoA. Reaction R04743. No gene is listed for this step.
(16) 3-Oxodecanoyl-CoA <=> Octanoyl-CoA + Acetyl-CoA. Octanoyl-CoA + Acetyl-CoA <=> CoA + 3-Oxodecanoyl-CoA (R03778, EC 2.3.1.16). Catalysed by acetyl-CoA acyltransferase: D1F64_17950.
(17) Octanoyl-CoA => trans-Oct-2-enoyl-CoA. Octanoyl-CoA + FAD <=> trans-Oct-2-enoyl-CoA + FADH2 (R03777, EC 1.3.8.7). Catalysed by acyl-CoA dehydrogenase: D1F64_01355, D1F64_06850.
(18) trans-Oct-2-enoyl-CoA <=> (S)-3-Hydroxyoctanoyl-CoA. (S)-3-Hydroxyoctanoyl-CoA <=> trans-Oct-2-enoyl-CoA + H2O (R04746, EC 4.2.1.17). Catalysed by enoyl-CoA hydratase: D1F64_01525; 3-hydroxyacyl-CoA dehydrogenase / enoyl-CoA hydratase / 3-hydroxybutyryl-CoA epimerase: D1F64_05870.
(19) (S)-3-Hydroxyoctanoyl-CoA <=> 3-Oxooctanoyl-CoA. (S)-3-Hydroxyoctanoyl-CoA + NAD+ <=> 3-Oxooctanoyl-CoA + NADH + H+ (R04745, EC 1.1.1.35). Catalysed by 3-hydroxyacyl-CoA dehydrogenase / enoyl-CoA hydratase / 3-hydroxybutyryl-CoA epimerase: D1F64_05870.
(20) 3-Oxooctanoyl-CoA <=> Hexanoyl-CoA + Acetyl-CoA. Hexanoyl-CoA + Acetyl-CoA <=> CoA + 3-Oxooctanoyl-CoA (R04747, EC 2.3.1.16). Catalysed by acetyl-CoA acyltransferase: D1F64_17950.
(21) Hexanoyl-CoA => trans-Hex-2-enoyl-CoA. Hexanoyl-CoA + FAD <=> trans-Hex-2-enoyl-CoA + FADH2 (R04751, EC 1.3.8.7). Catalysed by acyl-CoA dehydrogenase: D1F64_01355, D1F64_06850.
(22) trans-Hex-2-enoyl-CoA <=> (S)-Hydroxyhexanoyl-CoA. (S)-Hydroxyhexanoyl-CoA <=> trans-Hex-2-enoyl-CoA + H2O (R04749, EC 4.2.1.17). Catalysed by enoyl-CoA hydratase: D1F64_01525; 3-hydroxyacyl-CoA dehydrogenase / enoyl-CoA hydratase / 3-hydroxybutyryl-CoA epimerase: D1F64_05870.
(23) (S)-Hydroxyhexanoyl-CoA <=> 3-Oxohexanoyl-CoA. (S)-Hydroxyhexanoyl-CoA + NAD+ <=> 3-Oxohexanoyl-CoA + NADH + H+ (R04748, EC 1.1.1.35). Catalysed by 3-hydroxyacyl-CoA dehydrogenase / enoyl-CoA hydratase / 3-hydroxybutyryl-CoA epimerase: D1F64_05870.
(24) 3-Oxohexanoyl-CoA <=> Butanoyl-CoA + Acetyl-CoA. Acetyl-CoA + Butanoyl-CoA <=> CoA + 3-Oxohexanoyl-CoA (R01177, EC 2.3.1.16, 2.3.1.9). Catalysed by acetyl-CoA C-acetyltransferase: D1F64_00775, D1F64_03565, D1F64_05850, D1F64_08175, D1F64_22335; acetyl-CoA acyltransferase: D1F64_17950.
(25) Butanoyl-CoA => Crotonoyl-CoA. Butanoyl-CoA + FAD <=> FADH2 + Crotonoyl-CoA (R01175, EC 1.3.8.7). Catalysed by acyl-CoA dehydrogenase: D1F64_01355, D1F64_06850.
(26) Crotonoyl-CoA <=> (S)-3-Hydroxybutanoyl-CoA. (S)-3-Hydroxybutanoyl-CoA <=> Crotonoyl-CoA + H2O (R03026, EC 4.2.1.17). Catalysed by enoyl-CoA hydratase: D1F64_01525; 3-hydroxyacyl-CoA dehydrogenase / enoyl-CoA hydratase / 3-hydroxybutyryl-CoA epimerase: D1F64_05870.
(27) (S)-3-Hydroxybutanoyl-CoA <=> Acetoacetyl-CoA. (S)-3-Hydroxybutanoyl-CoA + NAD+ <=> Acetoacetyl-CoA + NADH + H+ (R01975, EC 1.1.1.35). Catalysed by 3-hydroxyacyl-CoA dehydrogenase / enoyl-CoA hydratase / 3-hydroxybutyryl-CoA epimerase: D1F64_05870.
(28) Acetoacetyl-CoA <=> Acetyl-CoA. 2 Acetyl-CoA <=> CoA + Acetoacetyl-CoA (R00238, EC 2.3.1.16, 2.3.1.9). Catalysed by acetyl-CoA C-acetyltransferase: D1F64_00775, D1F64_03565, D1F64_05850, D1F64_08175, D1F64_22335; acetyl-CoA acyltransferase: D1F64_17950.

Further reactions:
  Hexadecanoic acid <=> Palmitoyl-CoA. ATP + Hexadecanoic acid + CoA <=> AMP + Palmitoyl-CoA + Diphosphate (R01280, EC 6.2.1.3). Catalysed by long-chain-fatty-acid---CoA ligase: D1F64_16055, D1F64_20085.
  (S)-3-Hydroxybutanoyl-CoA <=> (R)-3-Hydroxybutanoyl-CoA (R03276, EC 5.1.2.3). Catalysed by 3-hydroxyacyl-CoA dehydrogenase / enoyl-CoA hydratase / 3-hydroxybutyryl-CoA epimerase: D1F64_05870.
  Glutaryl-CoA => Crotonoyl-CoA. Glutaryl-CoA + FAD <=> FADH2 + Crotonoyl-CoA + CO2 (R02487, EC 1.3.8.6). Catalysed by glutaryl-CoA dehydrogenase: D1F64_07890.
  Primary alcohol <=> Aldehyde. Primary alcohol + NAD+ <=> Aldehyde + NADH + H+ (R00623, EC 1.1.1.1). Catalysed by S-(hydroxymethyl)glutathione dehydrogenase / alcohol dehydrogenase: D1F64_06435; alcohol dehydrogenase, propanol-preferring: D1F64_11700, D1F64_16720.
  Oxidized rubredoxin => Reduced rubredoxin. 2 Reduced rubredoxin + NAD+ + H+ <=> 2 Oxidized rubredoxin + NADH (R02000, EC 1.18.1.3). Catalysed by 3-phenylpropionate/trans-cinnamate dioxygenase ferredoxin reductase component: D1F64_21055.

Modules complete in this genome:
  beta-Oxidation, acyl-CoA synthesis (M00086)
  beta-Oxidation (M00087)
